Pathway: Mismatch repair - Picosynechococcus sp. PCC 7002
KEGG pathway syp03430
Organism: Picosynechococcus sp. PCC 7002 (Prokaryotes > Bacteria > Cyanobacteriota > Picosynechococcus)
Genes are placed on KEGG's reference pathway by orthology. The organism may not use every step.
Class: Genetic Information Processing > Replication and repair

DNA mismatch repair (MMR) is a highly conserved biological pathway that plays a key role in maintaining genomic stability. MMR corrects DNA mismatches generated during DNA replication, thereby preventing mutations from becoming permanent in dividing cells. MMR also suppresses homologous recombination and was recently shown to play a role in DNA damage signaling. Defects in MMR are associated with genome-wide instability, predisposition to certain types of cancer including HNPCC, resistance to certain chemotherapeutic agents, and abnormalities in meiosis and sterility in mammalian systems. The Escherichia coli MMR pathway has been extensively studied and is well characterized. In E. coli, the mismatch-activated MutS-MutL-ATP complex licenses MutH to incise the nearest unmethylated GATC sequence. UvrD and an exonuclease generate a gap. This gap is filled by pol III and DNA ligase. The GATC sites are then methylated by Dam. Several human MMR proteins have been identified based on their homology to E. coli MMR proteins. These include human homologs of MutS and MutL. Although E. coli MutS and MutL proteins are homodimers, human MutS and MutL homologs are heterodimers. The role of hemimethylated dGATC sites as a signal for strand discrimination is not conserved from E. coli to human. Human MMR is presumed to be nick-directed in vivo, and is thought to discriminate daughter and template strands using a strand-specific nick.

Genes:
- mutS (SYNPCC7002_A0178): DNA mismatch repair protein MutS [K03555]
- mutS (SYNPCC7002_A2581): DNA mismatch repair protein [K07456]
- mutL (SYNPCC7002_A0649): DNA mismatch repair protein [K03572]
- pcrA (SYNPCC7002_A0531): ATP-dependent DNA helicase II PcrA [K03657; EC 5.6.2.4]
- SYNPCC7002_A2103: UvrD/REP helicase domain protein [K03657; EC 5.6.2.4]
- recJ (SYNPCC7002_A0980): single-stranded-DNA-specific exonuclease RecJ [K07462; EC 3.1.-.-]
- recJ (SYNPCC7002_A1737): single-strand-DNA-specific exonuclease [K07462; EC 3.1.-.-]
- ssb (SYNPCC7002_A0119): single-stranded DNA-binding protein [K03111]
- dnaE-C (SYNPCC7002_A1408): DNA polymerase III alpha subunit [K02337; EC 2.7.7.7]
- dnaE (SYNPCC7002_A2384): DNA polymerase III alpha subunit [K02337; EC 2.7.7.7]
- dnaN (SYNPCC7002_A1263): DNA polymerase III, beta subunit [K02338; EC 2.7.7.7]
- dnaX (SYNPCC7002_A1704): DNA-directed DNA polymerase III chain dnaX [K02343; EC 2.7.7.7]
- holA (SYNPCC7002_A1567): DNA polymerase III, delta subunit [K02340; EC 2.7.7.7]
- holB (SYNPCC7002_A1256): DNA polymerase III delta' subunit [K02341; EC 2.7.7.7]
- ligA (SYNPCC7002_A2647): DNA ligase, NAD-dependent [K01972; EC 6.5.1.2]
- dam (SYNPCC7002_A1620): adenine-specific DNA methylase [K06223; EC 2.1.1.72]
